2-carboxy-1,4-naphthoquinol biosynthesis

Organism: Sphagnum fallax
Source: SfallaxCyc enzyme list, placed on PMN pathways by enzyme name (computationally predicted pathway/genome database)

Reaction steps:
1. chorismate => isochorismate (EC 5.4.4.2; ISOCHORSYN-RXN)
   enzyme: isochorismate synthase, encoded by Sphfalx14G089300
2. H+ + isochorismate + 2-oxoglutarate => (1R,2S,5S,6S)-2-succinyl-5-enolpyruvyl-6-hydroxycyclohex-3-ene-1-carboxylate + CO2 (EC 2.2.1.9; 2.5.1.64-RXN)
   enzyme: 2-succinyl-5-enolpyruvyl-6-hydroxy-3-cyclohexene-1-carboxylate synthase, encoded by Sphfalx14G089300
3. (1R,2S,5S,6S)-2-succinyl-5-enolpyruvyl-6-hydroxycyclohex-3-ene-1-carboxylate => (1R,6R)-6-hydroxy-2-succinylcyclohexa-2,4-diene-1-carboxylate + pyruvate (EC 4.2.99.20; RXN-9310)
   enzyme: (1R,6R)-2-succinyl-6-hydroxy-2,4-cyclohexadiene-1-carboxylate synthase, encoded by Sphfalx14G089300, Sphfalx03G006300
4. (1R,6R)-6-hydroxy-2-succinylcyclohexa-2,4-diene-1-carboxylate => 2-succinylbenzoate + H2O (EC 4.2.1.113; O-SUCCINYLBENZOATE-COA-SYN-RXN)
   enzyme: o-succinylbenzoate synthase, encoded by Sphfalx14G089300
5. 2-succinylbenzoate + coenzyme A + ATP => 4-(2'-carboxyphenyl)-4-oxobutyryl-CoA + AMP + diphosphate (EC 6.2.1.26; O-SUCCINYLBENZOATE-COA-LIG-RXN)
   no enzyme is linked to this step in the database
6. H+ + 4-(2'-carboxyphenyl)-4-oxobutyryl-CoA => 1,4-dihydroxy-2-naphthoyl-CoA + H2O (EC 4.1.3.36; NAPHTHOATE-SYN-RXN)
   enzyme: 1,4-dihydroxy-2-naphthoyl-CoA synthase, encoded by Sphfalx15G016400, Sphfalx10G075000
7. 1,4-dihydroxy-2-naphthoyl-CoA + H2O => H+ + 1,4-dihydroxy-2-naphthoate + coenzyme A (EC 3.1.2.28; RXN-9311)
   enzyme: 1,4-dihydroxy-2-naphthoyl-CoA hydrolase, encoded by Sphfalx14G089300, Sphfalx17G029800, Sphfalx17G051300, Sphfalx19G071400

Genes (7): Sphfalx14G089300, Sphfalx03G006300, Sphfalx15G016400, Sphfalx10G075000, Sphfalx17G029800, Sphfalx17G051300, Sphfalx19G071400

Identifier: PWY-5837
Pathway class: 1,4-Dihydroxy-2-Naphthoate Biosynthesis
Part of: superpathway of phylloquinol biosynthesis
Linked pathways: 1,4-dihydroxy-2-naphthoate -> demethylmenaquinol-8 biosynthesis I
Evidence in the reference record: experimental

Summary (from the reference record of this pathway):
2-carboxy-1,4-naphthoquinol is a branch point metabolite leading to the biosynthesis of menaquinone (vitamin K2, in bacteria), phylloquinone (vitamin K1 in plants), and many plant pigments, including some two-ring naphthoquinones (such as lawsone and juglone) and the three-ring anthraquinones (such as alizarin and munjistin). These pigments are mostly found in Rubiaceae, where at least some of them are phytoalexins involved in plant defense. Many of these pigments were used as dyes since the early human history. The benzenoid ring (or A ring) of 1,4-dihydroxy-2-naphthoate is derived from chorismate, derived via the shikimate pathway. The quinone ring (or B ring) is formed by addition of 2-oxoglutarate.
